Lipoprotein biosynthesis (signal peptide cleavage) in Sinobaca qinghaiensis

Class: Protein modification. Proteins placed by automatic annotation (unreviewed entries).

Other members. Genes: lspA (ATL39_1136, A0A419V6C6)
